Pathway: Naphthalene degradation - Peribacillus asahii
KEGG pathway pasa00626
Organism: Peribacillus asahii (Prokaryotes > Bacteria > Bacilli > Peribacillus)
Derived from the reference map by orthology, which does not show that the pathway is active here.
Class: Metabolism > Xenobiotics biodegradation and metabolism

## Reactions
  1-Hydroxymethylnaphthalene => 1-Naphthaldehyde. 1-Hydroxymethylnaphthalene + NAD+ <=> 1-Naphthaldehyde + NADH + H+ (R06917, EC 1.1.1.1). Catalysed by alcohol dehydrogenase: adhP (BAOM_1983); S-(hydroxymethyl)glutathione dehydrogenase / alcohol dehydrogenase: frmA (BAOM_3704); alcohol dehydrogenase, propanol-preferring: adhP (BAOM_0263), adhP (BAOM_2779).
  (2-Naphthyl)methanol => 2-Naphthaldehyde. (2-Naphthyl)methanol + NAD+ <=> 2-Naphthaldehyde + NADH + H+ (R06927, EC 1.1.1.1). Catalysed by alcohol dehydrogenase: adhP; S-(hydroxymethyl)glutathione dehydrogenase / alcohol dehydrogenase: frmA; alcohol dehydrogenase, propanol-preferring: adhP.
